UDP-alpha-D-glucuronate biosynthesis in Lentibacillus salicampi

Class: Nucleotide-sugar biosynthesis. Proteins placed by automatic annotation (unreviewed entries).

Sub-pathway: UDP-alpha-D-glucuronate from UDP-alpha-D-glucose
Step 1 of 1: UDP-glucose 6-dehydrogenase (EC 1.1.1.22). Genes: E4U82_19280 (A0A4Y9A692), E4U82_13560 (A0A4Y9AAI4)
  UDP-alpha-D-glucose + 2 NAD(+) + H2O = UDP-alpha-D-glucuronate + 2 NADH + 3 H(+) [RHEA:23596]
